A KEGG organism pathway
Organism: Shewanella vesiculosa (Prokaryotes > Bacteria > other Gammaproteobacteria > Shewanella)
Derived from the reference map by orthology, which does not show that the pathway is active here.
Only part of this genome's gene assignments is listed here.

[Reaction sequence 1 (genes listed for only part of it)]
Step 1: Pantothenate => D-4'-Phosphopantothenate. Reaction R03018.
Step 2: D-4'-Phosphopantothenate => (R)-4'-Phosphopantothenoyl-L-cysteine. CTP + D-4'-Phosphopantothenate + L-Cysteine <=> CMP + Diphosphate + (R)-4'-Phosphopantothenoyl-L-cysteine (R04231, EC 6.3.2.5). Catalysed by phosphopantothenoylcysteine decarboxylase / phosphopantothenate---cysteine ligase: coaBC (KDH10_003320).
Step 3: (R)-4'-Phosphopantothenoyl-L-cysteine => Pantetheine 4'-phosphate. (R)-4'-Phosphopantothenoyl-L-cysteine <=> Pantetheine 4'-phosphate + CO2 (R03269, EC 4.1.1.36). Catalysed by phosphopantothenoylcysteine decarboxylase / phosphopantothenate---cysteine ligase: coaBC.
Step 4: Pantetheine 4'-phosphate <=> Dephospho-CoA. ATP + Pantetheine 4'-phosphate <=> Diphosphate + Dephospho-CoA (R03035, EC 2.7.7.3). Catalysed by pantetheine-phosphate adenylyltransferase: coaD (KDH10_003190).
Step 5: Dephospho-CoA => CoA. ATP + Dephospho-CoA <=> ADP + CoA (R00130, EC 2.7.1.24). Catalysed by dephospho-CoA kinase: coaE (KDH10_003370).

[Further reactions]
- 3-Methyl-2-oxobutanoic acid => 2-Dehydropantoate. 5,10-Methylenetetrahydrofolate + 3-Methyl-2-oxobutanoic acid + H2O <=> Tetrahydrofolate + 2-Dehydropantoate (R01226, EC 2.1.2.11). Catalysed by 3-methyl-2-oxobutanoate hydroxymethyltransferase: panB (KDH10_003789).
- L-Aspartate => beta-Alanine. L-Aspartate <=> beta-Alanine + CO2 (R00489, EC 4.1.1.11). Catalysed by aspartate 1-decarboxylase: panP (KDH10_000322).
- Pantetheine 4'-phosphate <=> Dephospho-CoA. Dephospho-CoA + H2O <=> Pantetheine 4'-phosphate + AMP (R03036, EC 3.6.1.9). Catalysed by nucleoside triphosphate diphosphatase: mazG (KDH10_001926).
- CoA + Apo-[acyl-carrier protein] => Acyl-carrier protein + Adenosine 3',5'-bisphosphate. CoA + Apo-[acyl-carrier protein] <=> Adenosine 3',5'-bisphosphate + Acyl-carrier protein (R01625, EC 2.7.8.-). Catalysed by 4'-phosphopantetheinyl transferase: KDH10_001675.
- Acyl-carrier protein => Pantetheine 4'-phosphate + Apo-[acyl-carrier protein]. Acyl-carrier protein + H2O <=> Pantetheine 4'-phosphate + Apo-[acyl-carrier protein] (R01623, EC 3.1.4.14). Catalysed by acyl carrier protein phosphodiesterase: KDH10_000228.
- Pyruvate => (S)-2-Acetolactate. (S)-2-Acetolactate + CO2 <=> 2 Pyruvate (R00226, EC 2.2.1.6). Catalysed by acetolactate synthase I/III small subunit: ilvN (KDH10_001291); acetolactate synthase II small subunit: ilvM (KDH10_002607).
- (R)-2,3-Dihydroxy-3-methylbutanoate => 3-Methyl-2-oxobutanoic acid. (R)-2,3-Dihydroxy-3-methylbutanoate <=> 3-Methyl-2-oxobutanoic acid + H2O (R04441, EC 4.2.1.9). Catalysed by dihydroxy-acid dehydratase: ilvD (KDH10_002606).

The pathway described above: Pantothenate and CoA biosynthesis - Shewanella vesiculosa
KEGG pathway svm00770
Class: Metabolism > Metabolism of cofactors and vitamins

[Modules complete in this genome]
- Coenzyme A biosynthesis, pantothenate => CoA (M00120)
